Valine, leucine and isoleucine degradation in Candidatus Accumulibacter phosphatis
Subsystem of KBase model GCF_000024165.1, a genome-scale metabolic model of Candidatus Accumulibacter phosphatis. It holds 14 reactions and 24 genes.
The model file names no subsystems; reactions are grouped by the subsystem or pathway that their identifiers have in BiGG, VMH, KEGG or MetaCyc, so a group may be only a fragment of its pathway.

reaction | equation | compartment | EC | gene rule | PMID
Propanoyl-CoA:carbon-dioxide ligase (ADP-forming) | ATP + Propionyl-CoA + H2CO3 → ADP + Phosphate + H+ + D-methylmalonyl-CoA | cytosol | 6.4.1.3 | CAP2UW1_RS05660 or CAP2UW1_RS05665 | -
Methylmalonyl-CoA epimerase | L-methylmalonyl-CoA ⇌ D-methylmalonyl-CoA | cytosol | 5.1.99.1 | CAP2UW1_RS17935 | -
(2S,3S)-3-hydroxy-2-methylbutanoyl-CoA:NAD+ oxidoreductase | NAD + 2-methyl-3-hydroxy-butyryl-CoA ⇌ NADH + H+ + 2-Methylacetoacetyl-CoA | cytosol | 1.1.1.178, 1.1.1.35 | CAP2UW1_RS05180 and CAP2UW1_RS17150 and CAP2UW1_RS17165 | -
acetyl-CoA:propanoyl-CoA 2-C-acetyltransferase | Acetyl-CoA + Propionyl-CoA ⇌ CoA + 2-Methylacetoacetyl-CoA | cytosol | 2.3.1.16, 2.3.1.9 | CAP2UW1_RS17170 and CAP2UW1_RS10655 and CAP2UW1_RS15860 and CAP2UW1_RS17145 | -
(S)-3-Hydroxy-3-methylglutaryl-CoA hydro-lyase (trans-3-methylglutaconyl-CoA-forming) | HMG-CoA ⇌ H2O + 3-Methylglutaconyl-CoA | cytosol | 4.2.1.18 | CAP2UW1_RS21505 | -
3-Methylcrotonoyl-CoA:carbon-dioxide ligase (ADP-forming) | ATP + H2CO3 + Dimethylacryloyl-CoA ⇌ ADP + Phosphate + H+ + 3-Methylglutaconyl-CoA | cytosol | 6.4.1.4 | CAP2UW1_RS21500 or CAP2UW1_RS21510 | -
L-Isoleucine:2-oxoglutarate aminotransferase | 2-Oxoglutarate + L-Isoleucine ⇌ L-Glutamate + 3MOP | cytosol | 2.6.1.42 | CAP2UW1_RS14625 | -
L-Valine:2-oxoglutarate aminotransferase | 2-Oxoglutarate + L-Valine ⇌ L-Glutamate + 3-Methyl-2-oxobutanoate | cytosol | 2.6.1.42, 2.6.1.6 | CAP2UW1_RS14625 | -
L-Leucine:2-oxoglutarate aminotransferase | 2-Oxoglutarate + L-Leucine ⇌ L-Glutamate + 4MOP | cytosol | 2.6.1.42, 2.6.1.6, 2.6.1.67 | CAP2UW1_RS14625 | -
(S)-3-Hydroxyisobutyryl-CoA hydro-lyase | H2O + Methacrylyl-CoA ⇌ (S)-3-Hydroxyisobutyryl-CoA | cytosol | 4.2.1.17 | CAP2UW1_RS11855 or (CAP2UW1_RS10440 and CAP2UW1_RS05335 and CAP2UW1_RS06200 and CAP2UW1_RS17150 and CAP2UW1_RS17165 and CAP2UW1_RS05685) | -
(2S,3S)-3-Hydroxy-2-methylbutanoyl-CoA hydro-liase | 2-methyl-3-hydroxy-butyryl-CoA ⇌ H2O + Tiglyl-CoA | cytosol | 4.2.1.17 | CAP2UW1_RS10440 and CAP2UW1_RS05335 and CAP2UW1_RS06200 and CAP2UW1_RS17150 and CAP2UW1_RS17165 and CAP2UW1_RS05685 | -
Branched-chain acyl-CoA dehydrogenase | FADH2 + Tiglyl-CoA → FAD + H+ + 2-Methylbutyryl-CoA | cytosol | 1.3.99.12 | CAP2UW1_RS08305 | -
3-Methylbutanoyl-CoA:(acceptor) 2,3-oxidoreductase | FADH2 + Dimethylacryloyl-CoA → FAD + H+ + Isovaleryl-CoA | cytosol | 1.3.8.4, 1.3.99.10, 1.3.99.3 | CAP2UW1_RS21545 and CAP2UW1_RS21530 | -
(R)-Methylmalonyl-CoA CoA-carbonylmutase | L-methylmalonyl-CoA ⇌ Succinyl-CoA | cytosol | 5.4.99.2 | CAP2UW1_RS05675 and CAP2UW1_RS02465 | -

Genes: CAP2UW1_RS08305, CAP2UW1_RS05660, CAP2UW1_RS05665, CAP2UW1_RS05180, CAP2UW1_RS17150, CAP2UW1_RS17165, CAP2UW1_RS21505, CAP2UW1_RS14625, CAP2UW1_RS11855, CAP2UW1_RS10440, CAP2UW1_RS05335, CAP2UW1_RS06200, CAP2UW1_RS05685, CAP2UW1_RS17935, CAP2UW1_RS21545, CAP2UW1_RS21530, CAP2UW1_RS05675, CAP2UW1_RS02465, CAP2UW1_RS21500, CAP2UW1_RS21510, CAP2UW1_RS17170, CAP2UW1_RS10655, CAP2UW1_RS15860, CAP2UW1_RS17145